Hydrogen sulfide biosynthesis in Cyclobacterium lianum

Class: Sulfur metabolism. Proteins placed by automatic annotation (unreviewed entries).

Sub-pathway: sulfite from sulfate
Step 2 of 3: adenylyl-sulfate kinase (EC 2.7.1.25). Genes: cysC (SAMN04488057_10647, A0A1M7NSU1)
  adenosine 5'-phosphosulfate + ATP = 3'-phosphoadenylyl sulfate + ADP + H(+) [RHEA:24152]
